Organism: Rhodoferax koreensis. Proteins placed by automatic annotation (unreviewed entries).

Member: alpha,alpha-trehalose-phosphate synthase (UDP-forming) (EC 2.4.1.15). Genes: RD110_05490 (A0A1P8JSI4)
  D-glucose 6-phosphate + UDP-alpha-D-glucose = alpha,alpha-trehalose 6-phosphate + UDP + H(+) [RHEA:18889]
Member: trehalose-phosphatase (EC 3.1.3.12). Genes: RD110_05495 (A0A1P8JSJ5)
  alpha,alpha-trehalose 6-phosphate + H2O = alpha,alpha-trehalose + phosphate [RHEA:23420]
Other members. Genes: RD110_13900 (A0A1P8JWM0)

Pathway: trehalose biosynthesis (glycan biosynthesis) in Rhodoferax koreensis.
